# Biofilm formation - Vibrio cholerae - Vibrio splendidus
KEGG pathway vsl05111
Organism: Vibrio splendidus (Prokaryotes > Bacteria > other Gammaproteobacteria > Vibrio)
Projected from a reference pathway through KEGG orthologs, so not all of it need apply to this organism.
Class: Cellular Processes > Cellular community - prokaryotes

[Interactions and regulation (reference wiring, genes placed by orthology)]
- LTQ54_04700 [flrA] induces expression of LTQ54_04695 [flrB], LTQ54_04690 [flrC] and LTQ54_04595 [fliA].
- LTQ54_04695 [flrB] activates LTQ54_04690 [flrC] by phosphorylation.
- LTQ54_10615 [rpoN] inhibits rpoS/LTQ54_21365 [rpoS].
- rpoS/LTQ54_21365 [rpoS] represses expression of LTQ54_13670 [luxO].
- rpoS/LTQ54_21365 [rpoS] induces expression of LTQ54_11490 [hapR].
- LTQ54_11490 [hapR] represses expression of LTQ54_09970 [aphA] and LTQ54_20205 [vpsT].
- LTQ54_11490 [hapR] induces expression of LTQ54_15765 [hap]/LTQ54_16510 [hap]/LTQ54_21280 [hap].
- LTQ54_09970 [aphA] induces expression of LTQ54_20205 [vpsT].
- LTQ54_20205 [vpsT] induces expression of cysE.
- barA activates uvrY by phosphorylation.
- csrA indirectly activates LTQ54_13670 [luxO].
- The complex of LTQ54_12945 [toxR] + LTQ54_12940 [toxS] induces expression of LTQ54_11710 [ompU].
- The complex of LTQ54_21470 [luxP]/LTQ54_22740 [luxP] + LTQ54_22735 [luxQ] activates LTQ54_13675 [luxU] by phosphorylation.
- LTQ54_13675 [luxU] activates LTQ54_13670 [luxO] by phosphorylation.
- luxS is linked to LTQ54_22735 [luxQ] via AI-2.
- crr/ptsG activates LTQ54_09195 [cyaA].
- LTQ54_09195 [cyaA] is linked to crp via 3',5'-Cyclic AMP.
- crp indirectly activates cqsA.
- crp indirectly inhibits fis and vpsR.
- vpsR induces expression of LTQ54_09970 [aphA], cysE, gspC group (gspC, gspD, gspE, gspF, gspG, gspH, gspI, gspJ, gspK, gspL, LTQ54_08080 [gspM], LTQ54_08075 [gspN]) and LTQ54_20205 [vpsT].
- cqsA is linked to LTQ54_01890 [cqsS] via CAI-1.
- LTQ54_01890 [cqsS] activates LTQ54_13675 [luxU] by phosphorylation.
- 3',5'-Cyclic diGMP activates LTQ54_20205 [vpsT] and LTQ54_07055 [mshE].
- LTQ54_07055 [mshE] activates LTQ54_07035 [mshA]/LTQ54_21240 [mshA], LTQ54_07040 [mshB], LTQ54_07030 [mshC] and LTQ54_07025 [mshD].

[Genes]
- luxS (LTQ54_11385): S-ribosylhomocysteine lyase [K07173; EC 4.4.1.21]
- LTQ54_22735: ATP-binding protein [K10909; EC 2.7.13.3, 3.1.3.-]
- LTQ54_21470: substrate-binding domain-containing protein [K10910]
- LTQ54_22740: autoinducer 2-binding periplasmic protein LuxP [K10910]
- cqsA (LTQ54_01885): quorum-sensing autoinducer CAI-1 synthase [K10915; EC 2.3.-.-]
- LTQ54_01890: response regulator [K10916; EC 2.7.13.3, 3.1.3.-]
- LTQ54_13675: Hpt domain-containing protein [K10911]
- LTQ54_13670: sigma-54 dependent transcriptional regulator [K10912]
- hfq (LTQ54_07380): RNA chaperone Hfq [K03666]
- LTQ54_09970: PadR family transcriptional regulator [K10917]
- LTQ54_13335: LysR family transcriptional regulator [K10918]
- LTQ54_20205: response regulator transcription factor [K20918]
- vpsR (LTQ54_06215): cyclic-di-GMP-binding transcriptional regulator VpsR [K20919]
- cysE (LTQ54_07780): serine O-acetyltransferase [K00640; EC 2.3.1.30]
- gspC (LTQ54_08130): type II secretion system protein GspC [K02452]
- gspD (LTQ54_08125): type II secretion system secretin GspD [K02453]
- gspE (LTQ54_08120): type II secretion system ATPase GspE [K02454; EC 7.4.2.8]
- gspF (LTQ54_08115): type II secretion system inner membrane protein GspF [K02455]
- gspG (LTQ54_08110): type II secretion system major pseudopilin GspG [K02456]
- gspH (LTQ54_08105): type II secretion system minor pseudopilin GspH [K02457]
- gspI (LTQ54_08100): type II secretion system minor pseudopilin GspI [K02458]
- gspJ (LTQ54_08095): type II secretion system minor pseudopilin GspJ [K02459]
- gspK (LTQ54_08090): type II secretion system minor pseudopilin GspK [K02460]
- gspL (LTQ54_08085): type II secretion system protein GspL [K02461]
- LTQ54_08080: type II secretion system protein M [K02462]
- LTQ54_08075: type II secretion system protein N [K02463]
- LTQ54_12945: transcriptional regulator [K10921]
- LTQ54_12940: regulatory protein ToxS [K10922]
- LTQ54_11710: porin [K08720]
- LTQ54_14010: outer membrane beta-barrel protein [K10936]
- LTQ54_11490: TetR/AcrR family transcriptional regulator [K10913]
- LTQ54_15765: M4 family metallopeptidase [K08604; EC 3.4.24.25]
- LTQ54_16510: M4 family metallopeptidase [K08604; EC 3.4.24.25]
- LTQ54_21280: M4 family metallopeptidase [K08604; EC 3.4.24.25]
- barA (LTQ54_11195): two-component sensor histidine kinase BarA [K07678; EC 2.7.13.3]
- uvrY (LTQ54_14760): UvrY/SirA/GacA family response regulator transcription factor [K07689]
- csrA (LTQ54_11290): carbon storage regulator CsrA [K03563]
- crr (LTQ54_12825): PTS glucose transporter subunit IIA [K02777; EC 2.7.1.-]
- ptsG (LTQ54_13920): PTS glucose transporter subunit IIBC [K02779; EC 2.7.1.199]
- LTQ54_09195: class I adenylate cyclase [K05851; EC 4.6.1.1]
- crp (LTQ54_10145): cAMP-activated global transcriptional regulator CRP [K10914]
- fis (LTQ54_09695): DNA-binding transcriptional regulator Fis [K03557]
- LTQ54_07565: diguanylate cyclase [K20955; EC 2.7.7.65]
- LTQ54_13765: GGDEF domain-containing protein [K20955; EC 2.7.7.65]
- LTQ54_21645: diguanylate cyclase [K20956; EC 2.7.7.65]
- LTQ54_02315: sensor domain-containing diguanylate cyclase [K20959; EC 2.7.7.65]
- LTQ54_20875: EAL domain-containing protein [K20962; EC 3.1.4.52]
- LTQ54_09275: EAL domain-containing protein [K07181; EC 3.1.4.52]
- LTQ54_09235: EAL domain-containing protein [K20964; EC 3.1.4.52]
- LTQ54_09240: EAL domain-containing protein [K20964; EC 3.1.4.52]
- LTQ54_11820: EAL domain-containing protein [K20965; EC 3.1.4.52]
- LTQ54_06035: EAL domain-containing protein [K20966; EC 3.1.4.52]
- LTQ54_07055: GspE/PulE family protein [K12276]
- LTQ54_07035: type II secretion system GspH family protein [K10924]
- LTQ54_21240: type II secretion system GspH family protein [K10924]
- LTQ54_07040: prepilin-type N-terminal cleavage/methylation domain-containing protein [K10925]
- LTQ54_07030: prepilin-type N-terminal cleavage/methylation domain-containing protein [K10926]
- LTQ54_07025: type II secretion system GspH family protein [K10927]
- LTQ54_04700: sigma-54 dependent transcriptional regulator [K10941]
- LTQ54_10615: RNA polymerase factor sigma-54 [K03092]
- rpoS (LTQ54_11260): RNA polymerase sigma factor RpoS [K03087]
- LTQ54_21365: sigma-70 family RNA polymerase sigma factor [K03087]
- LTQ54_04695: ATP-binding protein [K10942; EC 2.7.13.3]
- LTQ54_04690: sigma-54 dependent transcriptional regulator [K10943]
- LTQ54_04595: RNA polymerase sigma factor FliA [K02405]
